Organism: Heterocephalus glaber
Source: Rat Genome Database Pathway Ontology annotations
Evidence codes: ISO sequence orthology

Genes annotated directly: ISO from SMPDB (7):
Abat, Aldh2, Aldh6a1, Cndp1, Dpys, Gad1, Upb1

Pathway: carnosinemia pathway
An inherited condition resulting from alterations in carnosine metabolism due to defects in the enzyme carnosinase and manifested in neurological disorders.
Identifier: PW:0002565
Synonyms: aminoacyl-histidine dipeptidase deficiency pathway; carnosinase deficiency pathway; carnosinemia disease pathway
Parent terms: is a inborn error of amino acid metabolism pathway; is a inborn error of brain metabolic pathway
